A KEGG organism pathway
Organism: Fusobacterium pseudoperiodonticum (Prokaryotes > Bacteria > Fusobacteriota > Fusobacterium)
The steps and any description are KEGG's general ones. This genome's genes are matched to them by orthology.

Reactions:
* Pyruvate <=> Acetyl-CoA. 2 Reduced ferredoxin + Acetyl-CoA + CO2 + 2 H+ <=> 2 Oxidized ferredoxin + Pyruvate + CoA (R01196, EC 1.2.7.1). Catalysed by pyruvate-ferredoxin/flavodoxin oxidoreductase: nifJ (CTM68_01280), nifJ (CTM68_08750).
* Oxaloacetate => Phosphoenolpyruvate. ATP + Oxaloacetate <=> ADP + Phosphoenolpyruvate + CO2 (R00341, EC 4.1.1.49). Catalysed by phosphoenolpyruvate carboxykinase (ATP): pckA (CTM68_10150).

This pathway is Citrate cycle (TCA cycle) - Fusobacterium pseudoperiodonticum.
KEGG pathway fpd00020
Class: Metabolism > Carbohydrate metabolism

Modules complete in this genome:
* Gluconeogenesis, oxaloacetate => fructose-6P (M00003)
* Pyruvate oxidation, pyruvate => acetyl-CoA (M00307)
